Organism: Celeribacter marinus. Proteins placed by automatic annotation (unreviewed entries).

Other members. Genes: lspA (IMCC12053_1957, A0A0P0AAS3)

Pathway: lipoprotein biosynthesis (signal peptide cleavage) (protein modification) in Celeribacter marinus.
